Pathway: Xylene degradation - Mucilaginibacter gotjawali
KEGG pathway mgot00622
Organism: Mucilaginibacter gotjawali (Prokaryotes > Bacteria > Bacteroidota > Mucilaginibacter)
Projected from a reference pathway through KEGG orthologs, so not all of it need apply to this organism.
Class: Metabolism > Xenobiotics biodegradation and metabolism

Reactions:
4-Methylcatechol => 2-Hydroxy-5-methyl-cis,cis-muconic semialdehyde. 4-Methylcatechol + Oxygen <=> 2-Hydroxy-5-methyl-cis,cis-muconic semialdehyde (R05295, EC 1.13.11.2). Catalysed by catechol 2,3-dioxygenase: catE (MgSA37_01281).
2,3-Dihydroxytoluene => 2-Hydroxy-6-keto-2,4-heptadienoate. 2,3-Dihydroxytoluene + Oxygen <=> 2-Hydroxy-6-keto-2,4-heptadienoate (R04089, EC 1.13.11.2). Catalysed by catechol 2,3-dioxygenase: catE.
